A KEGG organism pathway
Organism: Crateriforma spongiae (Prokaryotes > Bacteria > Planctomycetota > Crateriforma)
Derived from the reference map by orthology, which does not show that the pathway is active here.
Only part of this genome's gene assignments is listed here.

Reactions
UDP-N-acetyl-alpha-D-glucosamine => UDP-3-O-(3-hydroxytetradecanoyl)-N-acetylglucosamine. (3R)-3-Hydroxytetradecanoyl-[acyl-carrier protein] + UDP-N-acetyl-alpha-D-glucosamine <=> Acyl-carrier protein + UDP-3-O-(3-hydroxytetradecanoyl)-N-acetylglucosamine (R04567, EC 2.3.1.129). Catalysed by UDP-N-acetylglucosamine acyltransferase: lpxA (ACLV6H_23535).
UDP-2,3-bis(3-hydroxytetradecanoyl)glucosamine + Lipid X => Lipid A disaccharide. UDP-2,3-bis(3-hydroxytetradecanoyl)glucosamine + Lipid X <=> UDP + Lipid A disaccharide (R04606, EC 2.4.1.182). Catalysed by lipid-A-disaccharide synthase: lpxB (ACLV6H_05805).
Lipid A disaccharide => 2,3,2'3'-Tetrakis(3-hydroxytetradecanoyl)-D-glucosaminyl-1,6-beta-D-glucosamine 1,4'-bisphosphate. ATP + Lipid A disaccharide <=> ADP + 2,3,2'3'-Tetrakis(3-hydroxytetradecanoyl)-D-glucosaminyl-1,6-beta-D-glucosamine 1,4'-bisphosphate (R04657, EC 2.7.1.130). Catalysed by tetraacyldisaccharide 4'-kinase: lpxK (ACLV6H_10495).

Name of this pathway: Lipopolysaccharide biosynthesis - Crateriforma spongiae
KEGG pathway cspn00540
Class: Metabolism > Glycan biosynthesis and metabolism
